A KEGG organism pathway
Organism: Mycoplasmoides genitalium G37 (Prokaryotes > Bacteria > Mycoplasmatota > Mycoplasmoides)
Derived from the reference map by orthology, which does not show that the pathway is active here.

Reactions:
Cys-Gly => Glycine + L-Cysteine. Cys-Gly + H2O <=> L-Cysteine + Glycine (R00899, EC 3.4.11.1). Catalysed by leucyl aminopeptidase: MG_391.
R-S-Cysteinylglycine => S-Substituted L-cysteine + Glycine. R-S-Cysteinylglycine + H2O <=> S-Substituted L-cysteine + Glycine (R04951, EC 3.4.11.1). Catalysed by leucyl aminopeptidase: MG_391.

This pathway is Glutathione metabolism - Mycoplasmoides genitalium G37.
KEGG pathway mge00480
Class: Metabolism > Metabolism of other amino acids
